# Monobactam biosynthesis - Fusarium falciforme
KEGG pathway ffc00261
Organism: Fusarium falciforme (Eukaryotes > Fungi > Ascomycetes > Sordariomycetes)
The steps and any description are KEGG's general ones. This genome's genes are matched to them by orthology.
Class: Metabolism > Biosynthesis of other secondary metabolites

Monobactams are beta-lactam antibiotics containing a monocyclic beta-lactam nucleus, which is structurally different from penicillin and cephalosporin core structures with another fused ring. This diagram shows biosynthesis of nocardicin A, a naturally occurring monobactam, via the pentapeptide formed by condensation of L-4-hydroxyphenylglycine (L-pHPG), L-arginine and L-serine. Other naturally occurring monobactams are also shown but the biosynthetic pathway is not yet fully characterized. Sulfazecin and other 3-aminomonobactamic acid derivatives are derived from serine or threonine, and tabtoxinine-beta-lactam is a phytotoxin. Aztreonam, a synthetic monobactam originally isolated as SQ 26,180 from Chromobacterium violaceum, is the first clinically used monobactam.

## Reactions
  L-Aspartate => 4-Phospho-L-aspartate. ATP + L-Aspartate <=> ADP + 4-Phospho-L-aspartate (R00480, EC 2.7.2.4). Catalysed by aspartate kinase: NCS54_00942300, NCS54_01125500.
  Sulfate => Adenylyl sulfate. ATP + Sulfate <=> Diphosphate + Adenylyl sulfate (R00529, EC 2.7.7.4). Catalysed by sulfate adenylyltransferase: NCS54_00432500.
  Pyruvate + L-Aspartate 4-semialdehyde => (2S,4S)-4-Hydroxy-2,3,4,5-tetrahydrodipicolinate. L-Aspartate 4-semialdehyde + Pyruvate <=> (2S,4S)-4-Hydroxy-2,3,4,5-tetrahydrodipicolinate + H2O (R10147, EC 4.3.3.7). Catalysed by 4-hydroxy-tetrahydrodipicolinate synthase: NCS54_01457000.

## Other genes on the map
  NCS54_00402000: Aspartate-semialdehyde dehydrogenase [K00133; EC 1.2.1.11]
  NCS54_00942400: Semialdhyde-dh domain-containing protein [K00133; EC 1.2.1.11]
